Organism: Marinomonas fungiae. Proteins placed by automatic annotation (unreviewed entries).

Sub-pathway: phosphatidylglycerol from CDP-diacylglycerol
Step 2 of 2: phosphatidylglycerophosphatase (EC 3.1.3.27). Genes: Ga0061065_11645 (A0A0K6IT60)
  a 1,2-diacyl-sn-glycero-3-phospho-(1'-sn-glycero-3'-phosphate) + H2O = a 1,2-diacyl-sn-glycero-3-phospho-(1'-sn-glycerol) + phosphate [RHEA:33751]

Pathway: phosphatidylglycerol biosynthesis (phospholipid metabolism) in Marinomonas fungiae.
